DUMP biosynthesis in Naegleria fowleri

Class: Pyrimidine metabolism. Proteins placed by automatic annotation (unreviewed entries).

Sub-pathway: dUMP from dCTP (dUTP route)
Step 2 of 2: dUTP diphosphatase (EC 3.6.1.23). Genes: A0A1Z0YU86
  dUTP + H2O = dUMP + diphosphate + H(+) [RHEA:10248]

Not placed at a step:
Other members. Genes: FDP41_011884 (A0A6A5BVB6)
